Organism: Gossypium hirsutum
Source: MapMan bin assignment (PLAZA 5.0)

Genes assigned to this bin (2):
- Gohir.D02G238300
- Gohir.A03G216700

MapMan bin: DNA damage response > nucleotide excision repair (NER) > global genome nucleotide excision repair (GG-NER) > UV-damaged DNA-binding protein (UV-DDB) heterodimer > ubiquitination complex adapter component DDB1
Identifier: 14.6.1.3.1
Parent bin: DNA damage response > nucleotide excision repair (NER) > global genome nucleotide excision repair (GG-NER) > UV-damaged DNA-binding protein (UV-DDB) heterodimer
